DNA damage response > DNA damage sensing and signalling > DNA damage checkpoint activation > 9-1-1 DNA damage sensor complex > component RAD9
Brassica rapa, MapMan bin assignment (PLAZA 5.0)

Identifier: 14.1.3.2.1
Parent bin: DNA damage response > DNA damage sensing and signalling > DNA damage checkpoint activation > 9-1-1 DNA damage sensor complex

Genes assigned to this bin (2):
- BraA05t19070Z
- BraA05t23035Z
